UDP-D-xylose biosynthesis

Organism: Pinus taeda
Source: Plant Reactome R-PTA-1119563

Inferred computationally, by protein orthology, from the curated rice pathway; names of forms and residue numbers follow that pathway's proteins.

Part of: Carbohydrate metabolism

Steps in order:

(1) UDP-glucose 6-dehydrogenase
Inputs: UDP-Glc + H2O + 2 NAD+
Outputs: UDP-GlcA + 2 NADH
Location: cytosol
Catalysed by: Homologues of UDP-glucose 6-dehydrogenase (LOC_OS12G25690.1), UDP-glucose 6-dehydrogenase activity (EC 1.1.1.22)
Where:
  UDP-Glc = UDP-alpha-D-glucose(2-)
  UDP-GlcA = UDP-alpha-D-glucuronate(3-)
  Homologues of UDP-glucose 6-dehydrogenase (LOC_OS12G25690.1) = any of PITA_000005761-RA, PITA_000011298-RA, PITA_000005896-RA, PITA_000014355-RA, PITA_000004136-RA, PITA_000005894-RA
Follows, from another pathway: UDP-glucose 4-epimerase (in Galactose degradation II)
Followed by: step 2

(2) UDP-glucuronate decarboxylase
Inputs: UDP-GlcA
Outputs: UDP-Xyl + CO2
Location: cytosol
Catalysed by: UDP-glucuronate decarboxylase., UDP-glucuronate decarboxylase activity (EC 4.1.1.35)
Where:
  UDP-Xyl = UDP-alpha-D-xylose(2-)
  UDP-glucuronate decarboxylase. = any of Homologues of NAD dependent epimerase/dehydratase family domain containing protein (LOC_OS03G16980.1), PITA_000010229-RA
  Homologues of NAD dependent epimerase/dehydratase family domain containing protein (LOC_OS03G16980.1) = any of PITA_000096143-RA, PITA_000068894-RA, PITA_000000522-RA, PITA_000088260-RA, PITA_000029134-RA, PITA_000078139-RA

Participating genes (13): PITA_000000522-RA, PITA_000004136-RA, PITA_000005761-RA, PITA_000005894-RA, PITA_000005896-RA, PITA_000010229-RA, PITA_000011298-RA, PITA_000014355-RA, PITA_000029134-RA, PITA_000068894-RA, PITA_000078139-RA, PITA_000088260-RA, PITA_000096143-RA